Organism: Vaccinium macrocarpon
Source: MapMan bin assignment (PLAZA 5.0)

Genes assigned to this bin (1):
- vmacro02772

MapMan bin: Protein modification > lipidation > glycophosphatidylinositol (GPI) anchor addition > GPI transamidase complex > component PIG-T
Identifier: 18.3.4.2.3
Parent bin: Protein modification > lipidation > glycophosphatidylinositol (GPI) anchor addition > GPI transamidase complex
